A KEGG organism pathway
Organism: Streptomyces albidoflavus (Prokaryotes > Bacteria > Actinomycetota > Streptomyces)
Genes are placed on KEGG's reference pathway by orthology. The organism may not use every step.

Reactions:
UDP-N-acetyl-alpha-D-glucosamine => UDP-N-acetyl-3-(1-carboxyvinyl)-D-glucosamine. Phosphoenolpyruvate + UDP-N-acetyl-alpha-D-glucosamine <=> UDP-N-acetyl-3-(1-carboxyvinyl)-D-glucosamine + Orthophosphate (R00660, EC 2.5.1.7). Catalysed by UDP-N-acetylglucosamine 1-carboxyvinyltransferase: XNR_0786, XNR_1843.
UDP-N-acetyl-3-(1-carboxyvinyl)-D-glucosamine => UDP-N-acetylmuramate. UDP-N-acetylmuramate + NAD+ <=> UDP-N-acetyl-3-(1-carboxyvinyl)-D-glucosamine + NADH + H+ (R03191, EC 1.3.1.98). Catalysed by UDP-N-acetylmuramate dehydrogenase: XNR_3700.
UDP-N-acetylmuramate => UDP-N-acetylmuramoyl-L-alanine. ATP + UDP-N-acetylmuramate + L-Alanine <=> ADP + Orthophosphate + UDP-N-acetylmuramoyl-L-alanine (R03193, EC 6.3.2.8). Catalysed by UDP-N-acetylmuramate--alanine ligase: XNR_0744.
UDP-N-acetylmuramoyl-L-alanine => UDP-N-acetylmuramoyl-L-alanyl-D-glutamate. ATP + UDP-N-acetylmuramoyl-L-alanine + D-Glutamate <=> ADP + Orthophosphate + UDP-N-acetylmuramoyl-L-alanyl-D-glutamate (R02783, EC 6.3.2.9). Catalysed by UDP-N-acetylmuramoylalanine--D-glutamate ligase: XNR_4793.
UDP-N-acetylmuramoyl-L-alanyl-gamma-D-glutamyl-L-lysine + D-Alanyl-D-alanine => UDPMurNAc(oyl-L-Ala-D-gamma-Glu-L-Lys-D-Ala-D-Ala). ATP + UDP-N-acetylmuramoyl-L-alanyl-gamma-D-glutamyl-L-lysine + D-Alanyl-D-alanine <=> ADP + Orthophosphate + UDPMurNAc(oyl-L-Ala-D-gamma-Glu-L-Lys-D-Ala-D-Ala) (R04573, EC 6.3.2.10). Catalysed by UDP-N-acetylmuramoyl-tripeptide--D-alanyl-D-alanine ligase: XNR_4791.
UDPMurNAc(oyl-L-Ala-D-gamma-Glu-L-Lys-D-Ala-D-Ala) + di-trans,poly-cis-Undecaprenyl phosphate => MurAc(oyl-L-Ala-D-gamma-Glu-L-Lys-D-Ala-D-Ala)-diphospho-undecaprenol. UDPMurNAc(oyl-L-Ala-D-gamma-Glu-L-Lys-D-Ala-D-Ala) + di-trans,poly-cis-Undecaprenyl phosphate <=> UMP + MurAc(oyl-L-Ala-D-gamma-Glu-L-Lys-D-Ala-D-Ala)-diphospho-undecaprenol (R05629, EC 2.7.8.13). Catalysed by phospho-N-acetylmuramoyl-pentapeptide-transferase: XNR_4792.
MurAc(oyl-L-Ala-D-gamma-Glu-L-Lys-D-Ala-D-Ala)-diphospho-undecaprenol => Undecaprenyl-diphospho-N-acetylmuramoyl-(N-acetylglucosamine)-L-alanyl-gamma-D-glutamyl-L-lysyl-D-alanyl-D-alanine. MurAc(oyl-L-Ala-D-gamma-Glu-L-Lys-D-Ala-D-Ala)-diphospho-undecaprenol + UDP-N-acetyl-alpha-D-glucosamine <=> Undecaprenyl-diphospho-N-acetylmuramoyl-(N-acetylglucosamine)-L-alanyl-gamma-D-glutamyl-L-lysyl-D-alanyl-D-alanine + UDP (R05662, EC 2.4.1.227). Catalysed by UDP-N-acetylglucosamine--N-acetylmuramyl-(pentapeptide) pyrophosphoryl-undecaprenol N-acetylglucosamine transferase: XNR_4795.
Undecaprenyl-diphospho-N-acetylmuramoyl-(N-acetylglucosamine)-L-alanyl-gamma-D-glutamyl-L-lysyl-D-alanyl-D-alanine => Undecaprenyl-diphospho-N-acetylmuramoyl-(N-acetylglucosamine)-L-alanyl-D-isoglutaminyl-L-lysyl-D-alanyl-D-alanine. ATP + Undecaprenyl-diphospho-N-acetylmuramoyl-(N-acetylglucosamine)-L-alanyl-gamma-D-glutamyl-L-lysyl-D-alanyl-D-alanine + Ammonia <=> ADP + Orthophosphate + Undecaprenyl-diphospho-N-acetylmuramoyl-(N-acetylglucosamine)-L-alanyl-D-isoglutaminyl-L-lysyl-D-alanyl-D-alanine (R05030, EC 6.3.5.13). Catalysed by lipid II isoglutaminyl synthase (glutamine-hydrolysing): XNR_5593; lipid II isoglutaminyl synthase (glutamine-hydrolysing): XNR_5594.
UDP-N-acetylmuramoyl-L-alanyl-D-glutamate => UDP-N-acetylmuramoyl-L-alanyl-gamma-D-glutamyl-meso-2,6-diaminopimelate. ATP + UDP-N-acetylmuramoyl-L-alanyl-D-glutamate + meso-2,6-Diaminoheptanedioate <=> ADP + Orthophosphate + UDP-N-acetylmuramoyl-L-alanyl-gamma-D-glutamyl-meso-2,6-diaminopimelate (R02788, EC 6.3.2.13). Catalysed by UDP-N-acetylmuramoyl-L-alanyl-D-glutamate--2,6-diaminopimelate ligase: XNR_4790.
UDP-N-acetylmuramoyl-L-alanyl-gamma-D-glutamyl-meso-2,6-diaminopimelate + D-Alanyl-D-alanine => UDP-N-acetylmuramoyl-L-alanyl-D-glutamyl-6-carboxy-L-lysyl-D-alanyl-D-alanine. ATP + UDP-N-acetylmuramoyl-L-alanyl-gamma-D-glutamyl-meso-2,6-diaminopimelate + D-Alanyl-D-alanine <=> ADP + Orthophosphate + UDP-N-acetylmuramoyl-L-alanyl-D-glutamyl-6-carboxy-L-lysyl-D-alanyl-D-alanine (R04617, EC 6.3.2.10). Catalysed by UDP-N-acetylmuramoyl-tripeptide--D-alanyl-D-alanine ligase: XNR_4791.
UDP-N-acetylmuramoyl-L-alanyl-D-glutamyl-6-carboxy-L-lysyl-D-alanyl-D-alanine + di-trans,poly-cis-Undecaprenyl phosphate => Undecaprenyl-diphospho-N-acetylmuramoyl-L-alanyl-D-glutamyl-meso-2,6-diaminopimeloyl-D-alanyl-D-alanine. UDP-N-acetylmuramoyl-L-alanyl-D-glutamyl-6-carboxy-L-lysyl-D-alanyl-D-alanine + di-trans,poly-cis-Undecaprenyl phosphate <=> UMP + Undecaprenyl-diphospho-N-acetylmuramoyl-L-alanyl-D-glutamyl-meso-2,6-diaminopimeloyl-D-alanyl-D-alanine (R05630, EC 2.7.8.13). Catalysed by phospho-N-acetylmuramoyl-pentapeptide-transferase: XNR_4792.
Undecaprenyl-diphospho-N-acetylmuramoyl-L-alanyl-D-glutamyl-meso-2,6-diaminopimeloyl-D-alanyl-D-alanine => Undecaprenyl-diphospho-N-acetylmuramoyl-(N-acetylglucosamine)-L-alanyl-D-glutamyl-meso-2,6-diaminopimeloyl-D-alanyl-D-alanine. Undecaprenyl-diphospho-N-acetylmuramoyl-L-alanyl-D-glutamyl-meso-2,6-diaminopimeloyl-D-alanyl-D-alanine + UDP-N-acetyl-alpha-D-glucosamine <=> Undecaprenyl-diphospho-N-acetylmuramoyl-(N-acetylglucosamine)-L-alanyl-D-glutamyl-meso-2,6-diaminopimeloyl-D-alanyl-D-alanine + UDP (R05032, EC 2.4.1.227). Catalysed by UDP-N-acetylglucosamine--N-acetylmuramyl-(pentapeptide) pyrophosphoryl-undecaprenol N-acetylglucosamine transferase: XNR_4795.
UDP-N-acetyl-3-(1-carboxyvinyl)-D-glucosamine => UDP-N-acetylmuramate. UDP-N-acetylmuramate + NADP+ <=> UDP-N-acetyl-3-(1-carboxyvinyl)-D-glucosamine + NADPH + H+ (R03192, EC 1.3.1.98). Catalysed by UDP-N-acetylmuramate dehydrogenase: XNR_3700.
D-Alanine <=> D-Alanyl-D-alanine. ATP + 2 D-Alanine <=> ADP + Orthophosphate + D-Alanyl-D-alanine (R01150, EC 6.3.2.4). Catalysed by D-alanine-D-alanine ligase: XNR_1247.
trans,trans-Farnesyl diphosphate => di-trans,poly-cis-Undecaprenyl diphosphate. trans,trans-Farnesyl diphosphate + 8 Isopentenyl diphosphate <=> di-trans,poly-cis-Undecaprenyl diphosphate + 8 Diphosphate (R06447, EC 2.5.1.31). Catalysed by undecaprenyl diphosphate synthase: XNR_4414.
di-trans,poly-cis-Undecaprenyl diphosphate => di-trans,poly-cis-Undecaprenyl phosphate. di-trans,poly-cis-Undecaprenyl diphosphate + H2O <=> di-trans,poly-cis-Undecaprenyl phosphate + Orthophosphate (R05627, EC 3.6.1.27). Catalysed by undecaprenyl-diphosphatase: XNR_5507; undecaprenyl-diphosphatase: XNR_3238.

Other genes on the map:
XNR_4127: Penicillin-binding protein [K05366; EC 2.4.99.28, 3.4.16.4]
XNR_4337: Cell division protein FtsI [Peptidoglycan synthetase] [K05515; EC 3.4.16.4]
XNR_4789: Cell division protein FtsI [Peptidoglycan synthetase] [K03587; EC 3.4.16.4]
XNR_1496: Cell division protein FtsI [Peptidoglycan synthetase] [K05364]
XNR_3038: Cell division protein FtsI [Peptidoglycan synthetase] [K05364]
XNR_3070: D-alanyl-D-alanine carboxypeptidase [K07258; EC 3.4.16.4]
XNR_3920: D-alanyl-D-alanine carboxypeptidase [K07258; EC 3.4.16.4]
XNR_2205: D-alanyl-D-alanine carboxypeptidase [K07258; EC 3.4.16.4]
XNR_3426: D-alanyl-D-alanine carboxypeptidase/D-alanyl-D-alanine-endopeptidase [K07259; EC 3.4.16.4, 3.4.21.-]

Compounds on the reference map, across all species:
UDP-N-acetyl-alpha-D-glucosamine; D-Alanine; trans,trans-Farnesyl diphosphate; UDP-N-acetylmuramoyl-L-alanyl-D-glutamate; D-Alanyl-D-alanine; UDP-N-acetylmuramate; UDP-N-acetylmuramoyl-L-alanine; di-trans,poly-cis-Undecaprenyl diphosphate; UDP-N-acetyl-3-(1-carboxyvinyl)-D-glucosamine; UDPMurNAc(oyl-L-Ala-D-gamma-Glu-L-Lys-D-Ala-D-Ala); MurAc(oyl-L-Ala-D-gamma-Glu-L-Lys-D-Ala-D-Ala)-diphospho-undecaprenol; UDP-N-acetylmuramoyl-L-alanyl-gamma-D-glutamyl-meso-2,6-diaminopimelate; UDP-N-acetylmuramoyl-L-alanyl-D-glutamyl-6-carboxy-L-lysyl-D-alanyl-D-alanine; UDP-N-acetylmuramoyl-L-alanyl-gamma-D-glutamyl-L-lysine; Undecaprenyl-diphospho-N-acetylmuramoyl-(N-acetylglucosamine)-L-alanyl-gamma-D-glutamyl-L-lysyl-D-alanyl-D-alanine; Undecaprenyl-diphospho-N-acetylmuramoyl-(N-acetylglucosamine)-L-alanyl-D-isoglutaminyl-L-lysyl-D-alanyl-D-alanine; Undecaprenyl-diphospho-N-acetylmuramoyl-(N-acetylglucosamine)-L-alanyl-D-isoglutaminyl-L-lysyl-(glycyl)5-D-alanyl-D-alanine; Crosslinked peptidoglycan; Undecaprenyl-diphospho-N-acetylmuramoyl-L-alanyl-D-glutamyl-meso-2,6-diaminopimeloyl-D-alanyl-D-alanine; Undecaprenyl-diphospho-N-acetylmuramoyl-(N-acetylglucosamine)-L-alanyl-D-glutamyl-meso-2,6-diaminopimeloyl-D-alanyl-D-alanine; Undecaprenyl-diphospho-N-acetylmuramoyl-(N-acetylglucosamine)-L-alanyl-D-isoglutaminyl-L-lysyl-(glycyl)-D-alanyl-D-alanine; Undecaprenyl-diphospho-N-acetylmuramoyl-(N-acetylglucosamine)-L-alanyl-D-isoglutaminyl-L-lysyl-(glycyl)3-D-alanyl-D-alanine; Undecaprenyl-diphospho-N-acetylmuramoyl-(N-acetylglucosamine)-L-alanyl-gamma-D-glutamyl-L-lysyl-(L-alanyl-L-alanyl)-D-alanyl-D-alanine; Undecaprenyl-diphospho-N-acetylmuramoyl-(N-acetylglucosamine)-L-alanyl-gamma-D-glutamyl-L-lysyl-(L-alanyl)-D-alanyl-D-alanine; di-trans,poly-cis-Undecaprenyl phosphate; di-trans,poly-cis-Undecaprenol; UDP-N-acetyl-alpha-D-muramoyl-L-alanyl-L-glutamate

The pathway described above: Peptidoglycan biosynthesis - Streptomyces albidoflavus
KEGG pathway salb00550
Class: Metabolism > Glycan biosynthesis and metabolism

Peptidoglycan is a macromolecule made of long aminosugar strands cross-linked by short peptides. It forms the cell wall in bacteria surrounding the cytoplasmic membrane. The glycan strands are typically comprised of repeating N-acetylglucosamine (GlcNAc) and N-acetylmuramic acid (MurNAc) disaccharides. Each MurNAc is linked to a peptide of three to five amino acid residues. Disaccharide subunits are first assembled on the cytoplasmic side of the bacterial membrane on a polyisoprenoid anchor (lipid I and II). Polymerization of disaccharide subunits by transglycosylases and cross-linking of glycan strands by transpeptidases occur on the other side of the membrane. Bacterial cell wall biosynthesis inhibitors form a major class of antibiotics.

Related pathways:
D-Amino acid metabolism; Amino sugar and nucleotide sugar metabolism; Terpenoid backbone biosynthesis
